Pathway: Ether lipid metabolism - Vibrio diabolicus
KEGG pathway vdb00565
Organism: Vibrio diabolicus (Prokaryotes > Bacteria > other Gammaproteobacteria > Vibrio)
Projected from a reference pathway through KEGG orthologs, so not all of it need apply to this organism.
Class: Metabolism > Lipid metabolism

Reactions
* O-1-Alk-1-enyl-2-acyl-sn-glycero-3-phosphoethanolamine => 1-(1-Alkenyl)-sn-glycero-3-phosphoethanolamine. O-1-Alk-1-enyl-2-acyl-sn-glycero-3-phosphoethanolamine + H2O <=> 1-(1-Alkenyl)-sn-glycero-3-phosphoethanolamine + Carboxylate (R07379, EC 3.1.1.4). Catalysed by phospholipase A1/A2: AL552_06650.
* 1-Radyl-2-acyl-sn-glycero-3-phosphocholine => 1-Organyl-2-lyso-sn-glycero-3-phosphocholine. 1-Radyl-2-acyl-sn-glycero-3-phosphocholine + H2O <=> 1-Organyl-2-lyso-sn-glycero-3-phosphocholine + Carboxylate (R07387, EC 3.1.1.4). Catalysed by phospholipase A1/A2: AL552_06650.
